Organism: Prunus avium. Proteins placed by automatic annotation (unreviewed entries).

Member: tRNA (guanine(46)-N(7))-methyltransferase (EC 2.1.1.33). Genes: LOC110761334 (A0A6P5SZD1)
  guanosine(46) in tRNA + S-adenosyl-L-methionine = N(7)-methylguanosine(46) in tRNA + S-adenosyl-L-homocysteine [RHEA:42708]
Other members. Genes: LOC110770539 (A0A6P5TTS4)

Pathway: N(7)-methylguanine-tRNA biosynthesis (trna modification) in Prunus avium.
